One subsystem of EMBL GEMs Desulfovirgula thermocuniculi DSM 16036, a genome-scale metabolic model of Desulfovirgula thermocuniculi DSM 16036: 11 reactions and 9 genes.
The model file names no subsystems; reactions are grouped by the subsystem or pathway that their identifiers have in BiGG, VMH, KEGG or MetaCyc, so a group may be only a fragment of its pathway.

reaction | equation | compartment | EC | gene rule | PMID
Murein D,D-endopeptidase (murein4px4px4p) (periplasm) | H2O + Three disacharide linked murein units (tetrapeptide crosslinked tetrapeptide (A2pm->D-ala) & tetrapeptide corsslinked tetrapeptide (A2pm->D-ala)) (middle of chain) → Three disacharide linked murein units (tetrapeptide crosslinked tetrapeptide (A2pm->D-ala), one uncrosslinked tetrapaptide) (middle of chain) | periplasm | - | - | -
Murein lytic transglycosylase (murein4px4p4p) (periplasm) | Three disacharide linked murein units (tetrapeptide crosslinked tetrapeptide (A2pm->D-ala), one uncrosslinked tetrapaptide) (middle of chain) → N-Acetyl-D-glucosamine(anhydrous)N-Acetylmuramyl-tetrapeptide + Two disacharide linked murein units, tetrapeptide corsslinked tetrapeptide (A2pm->D-ala) (middle of chain) | periplasm | - | WP_027717801.1 or WP_051276352.1 or WP_084413331.1 | -
N-Acetyl-D-glucosamine(anhydrous)N-Acetylmuramyl-tetrapeptide amidase (periplasm) | N-Acetyl-D-glucosamine(anhydrous)N-Acetylmuramyl-tetrapeptide + H2O → L-alanine-D-glutamate-meso-2,6-diaminoheptanedioate-D-alanine + N-Acetyl-D-glucosamine(anhydrous)N-Acetylmuramic acid | periplasm | - | WP_027718420.1 or WP_051275957.1 | -
Tetrapeptide L,D-carboxypeptidase (periplasm) | L-alanine-D-glutamate-meso-2,6-diaminoheptanedioate-D-alanine + H2O → L-alanine-D-glutamate-meso-2,6-diaminoheptanedioate + D-Alanine | periplasm | - | - | -
N-Acetyl-D-glucosamine(anhydrous)N-Acetylmuramyl-tetrapeptide L,D-carboxypeptidase (periplasmic) | N-Acetyl-D-glucosamine(anhydrous)N-Acetylmuramyl-tetrapeptide + H2O → D-Alanine + N-Acetyl-D-glucosamine(anhydrous)N-Acetylmuramyl-tripeptide | periplasm | - | - | -
N-Acetyl-D-glucosamine(anhydrous)N-Acetylmuramyl-tripeptide amidase (periplasm) | N-Acetyl-D-glucosamine(anhydrous)N-Acetylmuramyl-tripeptide + H2O → L-alanine-D-glutamate-meso-2,6-diaminoheptanedioate + N-Acetyl-D-glucosamine(anhydrous)N-Acetylmuramic acid | periplasm | - | WP_027718420.1 or WP_051275957.1 | -
Murein D,D-endopeptidase (murein4px4p) (periplasm) | H2O + Two disacharide linked murein units, tetrapeptide corsslinked tetrapeptide (A2pm->D-ala) (middle of chain) → Two linked disacharide tetrapeptide murein units (uncrosslinked, middle of chain) | periplasm | - | - | -
Murein lytic transglycosylase (murein4p4p) (periplasm) | Two linked disacharide tetrapeptide murein units (uncrosslinked, middle of chain) → 2 N-Acetyl-D-glucosamine(anhydrous)N-Acetylmuramyl-tetrapeptide | periplasm | - | WP_027717801.1 or WP_051276352.1 or WP_084413331.1 | -
Murein L,D-endopeptidase (murein5px3p) (periplasm) | H2O + Two disacharide linked murein units, pentapeptide corsslinked tripeptide (A2pm->A2pm) (middle of chain) → Two linked disacharide pentapeptide and tripeptide murein units (uncrosslinked, middle of chain) | periplasm | - | WP_027717664.1 or WP_027717961.1 or WP_027718236.1 or WP_051275990.1 | -
Murein lytic transglycosylase (murein4p3p) (periplasm) | Two linked disacharide tetrapeptide and tripeptide murein units (uncrosslinked, middle of chain) → N-Acetyl-D-glucosamine(anhydrous)N-Acetylmuramyl-tripeptide + N-Acetyl-D-glucosamine(anhydrous)N-Acetylmuramyl-tetrapeptide | periplasm | - | WP_027717801.1 or WP_051276352.1 or WP_084413331.1 | -
Murein lytic transglycosylase (murein3p3p) (periplasm) | Two linked disacharide tripeptide murein units (uncrosslinked, middle of chain) → 2 N-Acetyl-D-glucosamine(anhydrous)N-Acetylmuramyl-tripeptide | periplasm | - | WP_027717801.1 or WP_051276352.1 or WP_084413331.1 | -

Genes: WP_027718420.1, WP_051275957.1, WP_027717664.1, WP_027717961.1, WP_027718236.1, WP_051275990.1, WP_027717801.1, WP_051276352.1, WP_084413331.1

Subsystem: Murein Recycling